Organism: Glycine max
Source: MapMan bin assignment (PLAZA 5.0)

Genes assigned to this bin (7):
LOC100776300 LOC100779356 LOC100785144 LOC100789071 LOC100801125 LOC100806510 LOC112997611

MapMan bin: Cell wall organisation > pectin > rhamnogalacturonan I > modification and degradation > rhamnogalacturonan-I O-acetyltransferase (TBL)
Identifier: 21.3.2.2.2
Parent bin: Cell wall organisation > pectin > rhamnogalacturonan I > modification and degradation
